# Amino acid metabolism > biosynthesis > glutamate family > histidine > histidinol-phosphate aminotransferase

Organism: Magnolia biondii
Source: MapMan bin assignment (PLAZA 5.0)

Genes assigned to this bin (2):
- MBI17_g38771_MAGBIO
- MBI17_g42088_MAGBIO

Identifier: 4.1.1.2.7
Parent bin: Amino acid metabolism > biosynthesis > glutamate family > histidine
